Organism: Lactuca sativa
Source: MapMan bin assignment (PLAZA 5.0)

Palmitoyl-ACP thioesterase (1):
Lsat_1_v5_gn_3_56540

Glycerol-3-phosphate acyl transferase (2):
Lsat_1_v5_gn_8_160821, Lsat_1_v5_gn_4_180521

MapMan bin: External stimuli response > symbiont > lipid biosynthesis
Identifier: 26.10.3
Parent bin: External stimuli response > symbiont
Child terms with annotated genes: External stimuli response > symbiont > lipid biosynthesis > palmitoyl-ACP thioesterase (FatM) (1); External stimuli response > symbiont > lipid biosynthesis > glycerol-3-phosphate acyl transferase (RAM2) (2)
